Organism: Carica papaya
Source: MapMan bin assignment (PLAZA 5.0)

Genes assigned to this bin (15):
Cpa.g.c26967, Cpa.g.sc140.40, Cpa.g.sc1400.1, Cpa.g.sc19.81, Cpa.g.sc2.430, Cpa.g.sc287.3, Cpa.g.sc3.361, Cpa.g.sc30.145, Cpa.g.sc53.35, Cpa.g.sc53.38, Cpa.g.sc53.39, Cpa.g.sc69.9, Cpa.g.sc70.45, Cpa.g.sc875.3, Cpa.g.sc9.194

MapMan bin: Solute transport > carrier-mediated transport > APC superfamily > potassium cation transporter (HAK/KUP/KT)
Identifier: 24.2.3.11
Parent bin: Solute transport > carrier-mediated transport > APC superfamily
